Organism: Helicobacter enhydrae. Proteins placed by automatic annotation (unreviewed entries).

Member: enoyl-[acyl-carrier-protein] reductase (NADH) (EC 1.3.1.9). Genes: BBW65_04535 (A0A1B1U5Y9)
  a 2,3-saturated acyl-[ACP] + NAD(+) = a (2E)-enoyl-[ACP] + NADH + H(+) [RHEA:10240]
Member: beta-ketoacyl-[acyl-carrier-protein] synthase III (EC 2.3.1.180). Genes: fabH (BBW65_06775, A0A1B1U6U3)
  malonyl-[ACP] + acetyl-CoA + H(+) = 3-oxobutanoyl-[ACP] + CO2 + CoA [RHEA:12080]
Member: 3-oxoacyl-[acyl-carrier-protein] reductase (EC 1.1.1.100). Genes: BBW65_07160 (A0A1B1U7D5)
  a (3R)-hydroxyacyl-[ACP] + NADP(+) = a 3-oxoacyl-[ACP] + NADPH + H(+) [RHEA:17397]
Member: beta-ketoacyl-[acyl-carrier-protein] synthase I (EC 2.3.1.41); beta-ketoacyl-[acyl-carrier-protein] synthase II (EC 2.3.1.179). Genes: BBW65_07170 (A0A1B1U714)
  a fatty acyl-[ACP] + malonyl-[ACP] + H(+) = a 3-oxoacyl-[ACP] + holo-[ACP] + CO2 [RHEA:22836]
  (9Z)-hexadecenoyl-[ACP] + malonyl-[ACP] + H(+) = 3-oxo-(11Z)-octadecenoyl-[ACP] + holo-[ACP] + CO2 [RHEA:55040]
Other members. Genes: BBW65_06940 (A0A1B1U6X6), acpP (BBW65_07165, A0A1B1U769)

Pathway: fatty acid biosynthesis (lipid metabolism) in Helicobacter enhydrae.
